L-fucose degradation in Paenibacillus sacheonensis

Class: Carbohydrate degradation. Proteins placed by automatic annotation (unreviewed entries).

Sub-pathway: L-lactaldehyde and glycerone phosphate from L-fucose
Step 1 of 3: L-fucose isomerase (EC 5.3.1.25). Genes: fucI (GT003_11015, A0A7X4YNB2)
  L-fucose = L-fuculose [RHEA:17233]
